Base excision repair - Pelodiscus sinensis (Chinese soft-shelled turtle)
KEGG pathway pss03410
Organism: Pelodiscus sinensis (Chinese soft-shelled turtle) (Eukaryotes > Animals > Reptiles > Testudines)
Projected from a reference pathway through KEGG orthologs, so not all of it need apply to this organism.
Class: Genetic Information Processing > Replication and repair

[Genes]
* POLE (102447256): LOW QUALITY PROTEIN: DNA polymerase epsilon catalytic subunit A [K02324; EC 2.7.7.7]
* POLE2 (102449362): DNA polymerase epsilon subunit 2 [K02325; EC 2.7.7.7]
* POLE3 (102452418): DNA polymerase epsilon subunit 3 isoform X2 [K02326; EC 2.7.7.7]
* POLD2 (102457213): DNA polymerase delta subunit 2 [K02328]
* POLB (102449407): DNA polymerase beta isoform X1 [K02330; EC 2.7.7.7, 4.2.99.-]
* POLG (102458352): DNA polymerase subunit gamma-1 isoform X1 [K02332; EC 2.7.7.7]
* POLG2 (102458151): DNA polymerase subunit gamma-2, mitochondrial [K02333]
* POLD3 (102457382): DNA polymerase delta subunit 3 isoform X1 [K03504]
* POLD4 (102443947): DNA polymerase delta subunit 4 [K03505]
* POLL (102451534): DNA polymerase lambda [K03512; EC 2.7.7.7, 4.2.99.-]
* MUTYH (102458747): adenine DNA glycosylase [K03575; EC 3.2.2.31]
* UNG (102461488): uracil-DNA glycosylase [K03648; EC 3.2.2.27]
* MPG (102460349): DNA-3-methyladenine glycosylase isoform X1 [K03652; EC 3.2.2.21]
* OGG1 (102446685): N-glycosylase/DNA lyase [K03660; EC 3.2.2.-, 4.2.99.18]
* FEN1 (102460771): flap endonuclease 1 [K04799; EC 3.1.-.-]
* PCNA (102463110): proliferating cell nuclear antigen [K04802]
* PARG (102450452): poly(ADP-ribose) glycohydrolase isoform X1 [K07759; EC 3.2.1.143]
* NEIL1 (102451831): endonuclease 8-like 1 isoform X1 [K10567; EC 3.2.2.-, 4.2.99.18]
* NEIL2 (102452291): endonuclease 8-like 2 [K10568; EC 3.2.2.-, 4.2.99.18]
* NEIL3 (102450651): endonuclease 8-like 3 [K10569; EC 3.2.2.-, 4.2.99.18]
* LIG1 (102443770): DNA ligase 1 [K10747; EC 6.5.1.1, 6.5.1.6, 6.5.1.7]
* RFC1 (102444852): replication factor C subunit 1 isoform X1 [K10754]
* RFC2 (102444419): replication factor C subunit 2 [K10755]
* RFC4 (102462088): replication factor C subunit 4 [K10755]
* RFC5 (102443419): replication factor C subunit 5 [K10756]
* RFC3 (102463349): replication factor C subunit 3 [K10756]
* NTHL1 (102448269): endonuclease III-like protein 1 isoform X1 [K10773; EC 3.2.2.-, 4.2.99.18]
* LIG3 (102452814): LOW QUALITY PROTEIN: DNA ligase 3 [K10776; EC 6.5.1.1]
* PARP4 (102457861): LOW QUALITY PROTEIN: poly [ADP-ribose] polymerase 4 [K10798; EC 2.4.2.-]
* SMUG1 (142818904): single-strand selective monofunctional uracil DNA glycosylase [K10800; EC 3.2.2.-]
* MBD4 (102447699): methyl-CpG-binding domain protein 4 isoform X1 [K10801; EC 3.2.2.-]
* HMGB1 (102454149): high mobility group protein B1 [K10802]
* TDP1 (102460027): tyrosyl-DNA phosphodiesterase 1 isoform X1 [K10862; EC 3.1.4.-]
* APTX (102460401): aprataxin isoform X1 [K10863; EC 3.6.1.70, 3.6.1.71, 3.6.1.72]
* ADPRS (102456323): poly(ADP-ribose) glycohydrolase ARH3 isoform X2 [K11687; EC 3.2.1.143]
* TDG (102452289): G/T mismatch-specific thymine DNA glycosylase isoform X2 [K20813; EC 3.2.2.29]
* PARP1 (102444362): poly [ADP-ribose] polymerase 1 [K24070; EC 2.4.2.30]
